# Carbon fixation in photosynthetic organisms - Kitasatospora setae
KEGG pathway ksk00710
Organism: Kitasatospora setae (Prokaryotes > Bacteria > Actinomycetota > Kitasatospora)
Projected from a reference pathway through KEGG orthologs, so not all of it need apply to this organism.
Class: Metabolism > Energy metabolism

CAM (Crassulacean acid metabolism), dark (module M00168, complete in this genome)
1) Phosphoenolpyruvate + CO2 => Oxaloacetate. Orthophosphate + Oxaloacetate <=> H2O + Phosphoenolpyruvate + CO2 (R00345, EC 4.1.1.31). Catalysed by phosphoenolpyruvate carboxylase: ppc (KSE_46510).
2) Oxaloacetate => (S)-Malate. (S)-Malate + NAD+ <=> Oxaloacetate + NADH + H+ (R00342, EC 1.1.1.37). Catalysed by malate dehydrogenase: mdh (KSE_30550).

Reductive pentose phosphate cycle (Calvin cycle) (module M00165, partly present)
1) CO2 + D-Ribulose 1,5-bisphosphate => 3-Phospho-D-glycerate. Reaction R00024. No gene is listed for this step.
2) 3-Phospho-D-glycerate => 3-Phospho-D-glyceroyl phosphate. ATP + 3-Phospho-D-glycerate <=> ADP + 3-Phospho-D-glyceroyl phosphate (R01512, EC 2.7.2.3). Catalysed by phosphoglycerate kinase: pgk (KSE_55410).
3) 3-Phospho-D-glyceroyl phosphate => D-Glyceraldehyde 3-phosphate. D-Glyceraldehyde 3-phosphate + Orthophosphate + NAD+ <=> 3-Phospho-D-glyceroyl phosphate + NADH + H+ (R01061, EC 1.2.1.12). Catalysed by glyceraldehyde 3-phosphate dehydrogenase (phosphorylating): gap2 (KSE_37010), gap1 (KSE_55400), KSE_60240.
4) D-Glyceraldehyde 3-phosphate <=> Glycerone phosphate (R01015, EC 5.3.1.1). Catalysed by triosephosphate isomerase (TIM): tpiA (KSE_55420).
5) D-Glyceraldehyde 3-phosphate + Glycerone phosphate => D-Fructose 1,6-bisphosphate. D-Fructose 1,6-bisphosphate <=> Glycerone phosphate + D-Glyceraldehyde 3-phosphate (R01068, EC 4.1.2.13). Catalysed by fructose-bisphosphate aldolase, class II: fba (KSE_38400), KSE_43980.
6) D-Fructose 1,6-bisphosphate => D-Fructose 6-phosphate. D-Fructose 1,6-bisphosphate + H2O <=> D-Fructose 6-phosphate + Orthophosphate (R00762, EC 3.1.3.11). Catalysed by fructose-1,6-bisphosphatase II: glpX (KSE_47830).
7) D-Fructose 6-phosphate + D-Glyceraldehyde 3-phosphate <=> D-Erythrose 4-phosphate + D-Xylulose 5-phosphate (R01067, EC 2.2.1.1). Catalysed by transketolase: KSE_20110, tkt (KSE_55490).
8) D-Erythrose 4-phosphate + Glycerone phosphate => Sedoheptulose 1,7-bisphosphate. Sedoheptulose 1,7-bisphosphate <=> Glycerone phosphate + D-Erythrose 4-phosphate (R01829, EC 4.1.2.13). Catalysed by fructose-bisphosphate aldolase, class II: fba, KSE_43980.
9) From the product of step 7: D-Erythrose 4-phosphate + D-Fructose 6-phosphate => Sedoheptulose 7-phosphate + D-Glyceraldehyde 3-phosphate. Sedoheptulose 7-phosphate + D-Glyceraldehyde 3-phosphate <=> D-Erythrose 4-phosphate + D-Fructose 6-phosphate (R08575, EC 2.2.1.2). Catalysed by transaldolase: tal1 (KSE_55480), tal2 (KSE_74190).
10) From the product of step 8: Sedoheptulose 1,7-bisphosphate => Sedoheptulose 7-phosphate. Reaction R01845. No gene is listed for this step.
11) Sedoheptulose 7-phosphate + D-Glyceraldehyde 3-phosphate <=> D-Ribose 5-phosphate + D-Xylulose 5-phosphate (R01641, EC 2.2.1.1). Catalysed by transketolase: KSE_20110, tkt.
12) D-Ribose 5-phosphate <=> D-Ribulose 5-phosphate (R01056, EC 5.3.1.6). Catalysed by ribose 5-phosphate isomerase B: rpiB (KSE_26340).
13) From the product of step 11: D-Xylulose 5-phosphate => D-Ribulose 5-phosphate. D-Ribulose 5-phosphate <=> D-Xylulose 5-phosphate (R01529, EC 5.1.3.1). Catalysed by ribulose-phosphate 3-epimerase: rpe (KSE_13670).
14) D-Ribulose 5-phosphate => D-Ribulose 1,5-bisphosphate. Reaction R01523. No gene is listed for this step.

Further reactions
* Pyruvate => Phosphoenolpyruvate. ATP + Pyruvate + Orthophosphate <=> AMP + Phosphoenolpyruvate + Diphosphate (R00206, EC 2.7.9.1). Catalysed by pyruvate, orthophosphate dikinase: ppdk (KSE_25300).

Modules complete in this genome
* CAM (Crassulacean acid metabolism), dark (M00168)
